Organism: Chlamydia serpentis. Proteins placed by automatic annotation (unreviewed entries).

Sub-pathway: FAD from FMN
Step 1 of 1: FAD synthase (EC 2.7.7.2); riboflavin kinase (EC 2.7.1.26). Genes: ribF (C10C_0291, A0A2R8FAP3)
  FMN + ATP + H(+) = FAD + diphosphate [RHEA:17237]
  riboflavin + ATP = FMN + ADP + H(+) [RHEA:14357]

Pathway: FAD biosynthesis (cofactor biosynthesis) in Chlamydia serpentis.
